heparan sulfate biosynthesis in Laminaria digitata
Subsystem of phaeogem Laminaria digitata MALE, a genome-scale metabolic model of Laminaria digitata. It holds 6 reactions and 18 genes.

1. 2.4.1.223-RXN
   UDP-N-acetyl-α-D-glucosamine + a 3-O-[β-D-GlcA-(1→3)-β-D-Gal-(1→3)-β-D-Gal-(1→4)-β-D-Xyl]-[core protein] → a 3-O-[α-D-GlcNAc-(1→4)-β-D-GlcA-(1→3)-β-D-Gal-(1→3)-β-D-Gal-(1→4)-β-D-Xyl]-[core protein] + H+ + UDP  (cytosol)
   Genes: (L_digitata_M_contig7847_1_1) or (L_digitata_M_contig76364_1_1 and L_digitata_M_contig92355_2_2 and L_digitata_M_contig94351_1_1)

2. N-acetylglucosaminyl-proteoglycan 4-beta-glucuronosyltransferase
   a 3-O-[α-D-GlcNAc-(1→4)-β-D-GlcA-(1→3)-β-D-Gal-(1→3)-β-D-Gal-(1→4)-β-D-Xyl]-[core protein] + UDP-α-D-glucuronate → H+ + a 3-O-[β-D-GlcA-(1→3)-α-D-GlcNAc-(1→4)-β-D-GlcA-(1→3)-β-D-Gal-(1→3)-β-D-Gal-(1→4)-β-D-Xyl]-[core protein] + UDP  (cytosol)
   Genes: (L_digitata_M_contig51379_1_1 and L_digitata_M_contig4933_1_1) or (L_digitata_M_contig7847_1_1) or (L_digitata_M_contig8042_1_1 and L_digitata_M_contig4933_1_1 and L_digitata_M_contig21155_1_1 and L_digitata_M_contig18746_1_1 and L_digitata_M_contig51379_1_1 and L_digitata_M_contig31342_1_1) or (L_digitata_M_contig21155_1_1 and L_digitata_M_contig31342_1_1) or (L_digitata_M_contig8042_1_1) or (L_digitata_M_contig76364_1_1 and L_digitata_M_contig92355_2_2 and L_digitata_M_contig94351_1_1) or (L_digitata_M_contig18746_1_1) or (L_digitata_M_contig4933_1_1) or (L_digitata_M_contig31342_1_1) or (L_digitata_M_contig21155_1_1)

3. UDP-N-acetyl-D-glucosamine:beta-D-glucuronosyl-(1->4)-N-acetyl-alpha-D-glucosaminyl-proteoglycan 4-alpha-N-acetylglucosaminyltransferase
   UDP-N-acetyl-α-D-glucosamine + a 3-O-[β-D-GlcA-(1→3)-α-D-GlcNAc-(1→4)-β-D-GlcA-(1→3)-β-D-Gal-(1→3)-β-D-Gal-(1→4)-β-D-Xyl]-[core protein] → UDP + a 3-O-[α-D-GlcNAc-(1→4)-β-D-GlcA-(1→3)-α-D-GlcNAc-(1→4)-β-D-GlcA-(1→3)-β-D-Gal-(1→3)-β-D-Gal-(1→4)-β-D-Xyl]-[core protein] + H+  (cytosol)
   Genes: (L_digitata_M_contig76364_1_1 and L_digitata_M_contig92355_2_2 and L_digitata_M_contig94351_1_1) or (L_digitata_M_contig18746_1_1) or (L_digitata_M_contig7847_1_1) or (L_digitata_M_contig51379_1_1 and L_digitata_M_contig4933_1_1) or (L_digitata_M_contig8042_1_1 and L_digitata_M_contig4933_1_1 and L_digitata_M_contig21155_1_1 and L_digitata_M_contig18746_1_1 and L_digitata_M_contig51379_1_1 and L_digitata_M_contig31342_1_1) or (L_digitata_M_contig21155_1_1 and L_digitata_M_contig31342_1_1) or (L_digitata_M_contig8042_1_1) or (L_digitata_M_contig4933_1_1) or (L_digitata_M_contig31342_1_1) or (L_digitata_M_contig21155_1_1)

4. 3'-phosphoadenylyl-sulfate:N-desulfoheparin N-sulfotransferase
   a deacetylated heparosan-[core protein] + 3'-phosphoadenylyl-sulfate → a heparan sulfate containing α-D-N-sulfoglucosamine + adenosine 3',5'-bisphosphate  (cytosol)
   Genes: L_digitata_M_contig154969_1_1

5. 3'-phosphoadenylyl-sulfate:[heparan sulfate]-glucosamine 3-sulfotransferase
   a heparan sulfate containing α-D-N-sulfoglucosamine + 3'-phosphoadenylyl-sulfate → a [heparan sulfate] containing α-D-N-sulfoglucosamine 3-O-sulfate + adenosine 3',5'-bisphosphate + H+  (cytosol)
   Genes: (L_digitata_M_contig7912_1_2) or (L_digitata_M_contig21724_1_1) or (L_digitata_M_contig3982_2_1) or (L_digitata_M_contig1611_10_1)

6. 3'-phosphoadenylyl-sulfate:[heparan sulfate]-glucosamine 3-sulfotransferase
   a heparan sulfate containing α-D-N-sulfoglucosamine + 3'-phosphoadenylyl-sulfate → a [heparan sulfate] containing α-D-N-sulfoglucosamine 3-O-sulfate + adenosine 3',5'-bisphosphate + H+  (cytosol)
   Genes: (L_digitata_M_contig1410_2_1 and L_digitata_M_contig1104_3_1) or (L_digitata_M_contig1410_2_1) or (L_digitata_M_contig1410_2_1 and L_digitata_M_contig1104_3_1 and L_digitata_M_contig1410_3_1)

Genes: L_digitata_M_contig7847_1_1, L_digitata_M_contig76364_1_1, L_digitata_M_contig92355_2_2, L_digitata_M_contig94351_1_1, L_digitata_M_contig18746_1_1, L_digitata_M_contig51379_1_1, L_digitata_M_contig4933_1_1, L_digitata_M_contig8042_1_1, L_digitata_M_contig21155_1_1, L_digitata_M_contig31342_1_1, L_digitata_M_contig7912_1_2, L_digitata_M_contig21724_1_1, L_digitata_M_contig3982_2_1, L_digitata_M_contig1611_10_1, L_digitata_M_contig1410_2_1, L_digitata_M_contig1104_3_1, L_digitata_M_contig1410_3_1, L_digitata_M_contig154969_1_1